# Histidine metabolism - Sphingomonas degradans CJ20
KEGG pathway sder00340
Organism: Sphingomonas degradans CJ20
Derived from the reference map by orthology, which does not show that the pathway is active here.
Only part of this genome's gene assignments is listed here.
Class: Metabolism > Amino acid metabolism

## Reactions
- 3-(Imidazol-4-yl)-2-oxopropyl phosphate <=> L-Histidinol phosphate. L-Histidinol phosphate + 2-Oxoglutarate <=> 3-(Imidazol-4-yl)-2-oxopropyl phosphate + L-Glutamate (R03243, EC 2.6.1.9). Catalysed by histidinol-phosphate aminotransferase: hisC (ACG3SL_18220).
